A KEGG organism pathway
Organism: Corynebacterium pseudotuberculosis Ft_2193/67 (Prokaryotes > Bacteria > Actinomycetota > Corynebacterium)
Genes are placed on KEGG's reference pathway by orthology. The organism may not use every step.

[Reaction sequence 1]
1. D-Fructose 6-phosphate <=> D-Mannose 6-phosphate. D-Mannose 6-phosphate <=> D-Fructose 6-phosphate (R00772, EC 5.3.1.8). Catalysed by mannose-6-phosphate isomerase: CPTC_00135.
2. D-Mannose 6-phosphate <=> D-Mannose 1-phosphate (R01818, EC 5.4.2.8). Catalysed by phosphomannomutase: CPTC_00138, CPTC_00176, CPTC_00501.
3. D-Mannose 1-phosphate => GDP-mannose. GTP + D-Mannose 1-phosphate <=> Diphosphate + GDP-mannose (R00885, EC 2.7.7.13). Catalysed by mannose-1-phosphate guanylyltransferase: CPTC_00142.

[Further reactions]
- D-Fructose 6-phosphate => D-Fructose 1,6-bisphosphate. ATP + D-Fructose 6-phosphate <=> ADP + D-Fructose 1,6-bisphosphate (R00756, EC 2.7.1.11). Catalysed by ATP-dependent phosphofructokinase / diphosphate-dependent phosphofructokinase: CPTC_01430.
- D-Fructose 1,6-bisphosphate => D-Fructose 6-phosphate. D-Fructose 1,6-bisphosphate + H2O <=> D-Fructose 6-phosphate + Orthophosphate (R00762, EC 3.1.3.11). Catalysed by fructose-1,6-bisphosphatase II: CPTC_01284.
- D-Fructose 6-phosphate <=> D-Fructose 1,6-bisphosphate. Diphosphate + D-Fructose 6-phosphate <=> Orthophosphate + D-Fructose 1,6-bisphosphate (R00764, EC 2.7.1.90). Catalysed by ATP-dependent phosphofructokinase / diphosphate-dependent phosphofructokinase: CPTC_01430.
- D-Fructose 1,6-bisphosphate <=> D-Glyceraldehyde 3-phosphate. D-Fructose 1,6-bisphosphate <=> Glycerone phosphate + D-Glyceraldehyde 3-phosphate (R01068, EC 4.1.2.13). Catalysed by fructose-bisphosphate aldolase, class II: CPTC_00954.
- D-Glyceraldehyde 3-phosphate <=> Glycerone phosphate (R01015, EC 5.3.1.1). Catalysed by triosephosphate isomerase (TIM): CPTC_01669.
- D-Fructose 1-phosphate <=> Glycerone phosphate + D-Glyceraldehyde (R02568, EC 4.1.2.13). Catalysed by fructose-bisphosphate aldolase, class II: CPTC_00954.
- D-Fructose 1-phosphate => D-Fructose 1,6-bisphosphate. ATP + D-Fructose 1-phosphate <=> ADP + D-Fructose 1,6-bisphosphate (R13203, EC 2.7.1.56). Catalysed by 1-phosphofructokinase: CPTC_01804.
- D-Fructose => D-Fructose 1-phosphate. Protein N(pi)-phospho-L-histidine + D-Fructose <=> Protein histidine + D-Fructose 1-phosphate (R03232, EC 2.7.1.202). Catalysed by fructose PTS system EIIBC or EIIC component: CPTC_01805.
- D-Mannose => D-Mannose 6-phosphate. Protein N(pi)-phospho-L-histidine + D-Mannose <=> Protein histidine + D-Mannose 6-phosphate (R02630, EC 2.7.1.191). Catalysed by mannose PTS system EIIBCA component: CPTC_01897.
- D-Allose 6-phosphate <=> D-Allulose 6-phosphate (R09030, EC 5.3.1.6). Catalysed by ribose 5-phosphate isomerase B: CPTC_02200.

The pathway described above: Fructose and mannose metabolism - Corynebacterium pseudotuberculosis Ft_2193/67
KEGG pathway cpsf00051
Class: Metabolism > Carbohydrate metabolism

[Modules complete in this genome]
- GDP-Man biosynthesis, Fru-6P => GDP-Man (M01000)
